# Phenylalanine metabolism - Jeotgalibaca arthritidis
KEGG pathway jar00360
Organism: Jeotgalibaca arthritidis (Prokaryotes > Bacteria > Bacilli > Jeotgalibaca)
Genes are placed on KEGG's reference pathway by orthology. The organism may not use every step.
Class: Metabolism > Amino acid metabolism

Reactions:
- Phenylpyruvate <=> L-Phenylalanine. L-Phenylalanine + 2-Oxoglutarate <=> Phenylpyruvate + L-Glutamate (R00694, EC 2.6.1.9). Catalysed by histidinol-phosphate aminotransferase: G7057_07750.
- 2-Phenylacetamide => Phenylacetic acid. 2-Phenylacetamide + H2O <=> Phenylacetic acid + Ammonia (R02540, EC 3.5.1.4). Catalysed by amidase: G7057_01950.
